Type V secretion system in Wenzhouxiangella marina KCTC 42284

Genome GCF_001187785.1 (Gammaproteobacteria); 1 of 4 orthologous groups present.

- TamB, Autotransporter translocation and assembly protein TamB (COG2911): WM2015_RS13765 (WP_049726592.1, 1298 aa)
Not found in this genome: FhaC (COG2831), Hia (COG5295), EstA (COG5571)
